Nonribosomal peptide structures - Oceanobacillus zhaokaii
KEGG pathway ocn01054
Organism: Oceanobacillus zhaokaii (Prokaryotes > Bacteria > Bacilli > Oceanobacillus)
Derived from the reference map by orthology, which does not show that the pathway is active here.
Class: Metabolism > Metabolism of terpenoids and polyketides

[Genes]
* CUC15_12670: aspartate racemase [K01779; EC 5.1.1.13]
